A KEGG organism pathway
Organism: Uruburuella suis (Prokaryotes > Bacteria > Betaproteobacteria > Uruburuella)
Projected from a reference pathway through KEGG orthologs, so not all of it need apply to this organism.

Reactions
- L-Aspartate => 4-Phospho-L-aspartate. ATP + L-Aspartate <=> ADP + 4-Phospho-L-aspartate (R00480, EC 2.7.2.4). Catalysed by aspartate kinase: LVJ78_10395.
- Sulfate => Adenylyl sulfate. ATP + Sulfate <=> Diphosphate + Adenylyl sulfate (R00529, EC 2.7.7.4). Catalysed by sulfate adenylyltransferase subunit 1: LVJ78_05830; sulfate adenylyltransferase subunit 2: cysD (LVJ78_05850).
- Pyruvate + L-Aspartate 4-semialdehyde => (2S,4S)-4-Hydroxy-2,3,4,5-tetrahydrodipicolinate. L-Aspartate 4-semialdehyde + Pyruvate <=> (2S,4S)-4-Hydroxy-2,3,4,5-tetrahydrodipicolinate + H2O (R10147, EC 4.3.3.7). Catalysed by 4-hydroxy-tetrahydrodipicolinate synthase: dapA (LVJ78_04020).
- (2S,4S)-4-Hydroxy-2,3,4,5-tetrahydrodipicolinate => 2,3,4,5-Tetrahydrodipicolinate. 2,3,4,5-Tetrahydrodipicolinate + NAD+ + H2O <=> (2S,4S)-4-Hydroxy-2,3,4,5-tetrahydrodipicolinate + NADH + H+ (R04198, EC 1.17.1.8). Catalysed by 4-hydroxy-tetrahydrodipicolinate reductase: dapB (LVJ78_10755).
- (2S,4S)-4-Hydroxy-2,3,4,5-tetrahydrodipicolinate => 2,3,4,5-Tetrahydrodipicolinate. 2,3,4,5-Tetrahydrodipicolinate + NADP+ + H2O <=> (2S,4S)-4-Hydroxy-2,3,4,5-tetrahydrodipicolinate + NADPH + H+ (R04199, EC 1.17.1.8). Catalysed by 4-hydroxy-tetrahydrodipicolinate reductase: dapB.

Other genes on the map
- asd (LVJ78_11610): aspartate-semialdehyde dehydrogenase [K00133; EC 1.2.1.11]

The pathway described above: Monobactam biosynthesis - Uruburuella suis
KEGG pathway usu00261
Class: Metabolism > Biosynthesis of other secondary metabolites

Monobactams are beta-lactam antibiotics containing a monocyclic beta-lactam nucleus, which is structurally different from penicillin and cephalosporin core structures with another fused ring. This diagram shows biosynthesis of nocardicin A, a naturally occurring monobactam, via the pentapeptide formed by condensation of L-4-hydroxyphenylglycine (L-pHPG), L-arginine and L-serine. Other naturally occurring monobactams are also shown but the biosynthetic pathway is not yet fully characterized. Sulfazecin and other 3-aminomonobactamic acid derivatives are derived from serine or threonine, and tabtoxinine-beta-lactam is a phytotoxin. Aztreonam, a synthetic monobactam originally isolated as SQ 26,180 from Chromobacterium violaceum, is the first clinically used monobactam.
